L-lysine biosynthesis via DAP pathway in Pontibacter lucknowensis

Class: Amino-acid biosynthesis. Proteins placed by automatic annotation (unreviewed entries).

Sub-pathway: (S)-tetrahydrodipicolinate from L-aspartate
Step 1 of 4: aspartate kinase (EC 2.7.2.4). Genes: SAMN05421545_0172 (A0A1N6T8J4), SAMN05421545_2581 (A0A1N6YLY6)
  L-aspartate + ATP = 4-phospho-L-aspartate + ADP [RHEA:23776]
Step 2 of 4: aspartate-semialdehyde dehydrogenase (EC 1.2.1.11). Genes: asd (SAMN05421545_0606, A0A1N6U061)
  L-aspartate 4-semialdehyde + phosphate + NADP(+) = 4-phospho-L-aspartate + NADPH + H(+) [RHEA:24284]
Step 3 of 4: 4-hydroxy-tetrahydrodipicolinate synthase (EC 4.3.3.7). Genes: dapA (SAMN05421545_1523, A0A1N6WG94)
  L-aspartate 4-semialdehyde + pyruvate = (2S,4S)-4-hydroxy-2,3,4,5-tetrahydrodipicolinate + H2O + H(+) [RHEA:34171]

Sub-pathway: DL-2,6-diaminopimelate from LL-2,6-diaminopimelate
Step 1 of 1: diaminopimelate epimerase (EC 5.1.1.7). Genes: dapF (SAMN05421545_0482, A0A1N6TS56)
  (2S,6S)-2,6-diaminopimelate = meso-2,6-diaminopimelate [RHEA:15393]

Sub-pathway: L-lysine from DL-2,6-diaminopimelate
Step 1 of 1: diaminopimelate decarboxylase (EC 4.1.1.20). Genes: lysA (SAMN05421545_2580, A0A1N6YLW7)
  meso-2,6-diaminopimelate + H(+) = L-lysine + CO2 [RHEA:15101]
